A KEGG organism pathway
Organism: Chloracidobacterium sp. MS 40/45 (Prokaryotes > Bacteria > Acidobacteriota > Chloracidobacterium)
Derived from the reference map by orthology, which does not show that the pathway is active here.

Reactions:
- 1D-myo-Inositol 3-phosphate => myo-Inositol. 1D-myo-Inositol 3-phosphate + H2O <=> myo-Inositol + Orthophosphate (R01187, EC 3.1.3.25). Catalysed by myo-inositol-1(or 4)-monophosphatase: J8C02_12370.
- Inositol 1-phosphate => myo-Inositol. Inositol 1-phosphate + H2O <=> myo-Inositol + Orthophosphate (R01185, EC 3.1.3.25). Catalysed by myo-inositol-1(or 4)-monophosphatase: J8C02_12370.
- Glycerone phosphate => D-Glyceraldehyde 3-phosphate. D-Glyceraldehyde 3-phosphate <=> Glycerone phosphate (R01015, EC 5.3.1.1). Catalysed by triosephosphate isomerase (TIM): J8C02_10765.
- myo-Inositol 4-phosphate => myo-Inositol. myo-Inositol 4-phosphate + H2O <=> myo-Inositol + Orthophosphate (R01186, EC 3.1.3.25). Catalysed by myo-inositol-1(or 4)-monophosphatase: J8C02_12370.
- D-Glucose 6-phosphate <=> 1D-myo-Inositol 3-phosphate (R07324, EC 5.5.1.4). Catalysed by myo-inositol-1-phosphate synthase: J8C02_03340.

The pathway described above: Inositol phosphate metabolism - Chloracidobacterium sp. MS 40/45
KEGG pathway chlo00562
Class: Metabolism > Carbohydrate metabolism
